Organism: Homo sapiens

Components:
CIRBP (Cold-inducible RNA-binding protein, UniProt Q14011)
LSM14A (Protein LSM14 homolog A, UniProt Q8ND56)
PRMT1 (Protein arginine N-methyltransferase 1, UniProt Q99873)
PRMT8 (Protein arginine N-methyltransferase 8, UniProt Q9NR22)

hu.MAP: huMAP3_00292.1
Evidence: machine learning method evidence used in automatic assertion (ECO:0008004)

Complex: Predicted complex CIRBP-LSM14A-PRMT1-PRMT8
Complex Portal accession: CPX-23426